MapMan bin: Vesicle trafficking > post-Golgi trafficking > coat protein recruiting > ARF-GTPase
Species: Daucus carota
Database: MapMan bin assignment (PLAZA 5.0)
Identifier: 22.3.2.1
Parent bin: Vesicle trafficking > post-Golgi trafficking > coat protein recruiting

Genes assigned to this bin (14):
- DCAR_024193
- DCAR_030433
- DCAR_030432
- DCAR_001897
- DCAR_029328
- DCAR_005733
- DCAR_017955
- DCAR_009004
- DCAR_012321
- DCAR_007082
- DCAR_018259
- DCAR_002916
- DCAR_020402
- DCAR_027255
